L-leucine biosynthesis in Trema orientale

Class: Amino-acid biosynthesis. Proteins placed by automatic annotation (unreviewed entries).

Sub-pathway: L-leucine from 3-methyl-2-oxobutanoate
Step 1 of 4: 2-isopropylmalate synthase (EC 2.3.3.13). Genes: TorIPMS2 (TorRG33x02_005960, A0A2P5G027)
  3-methyl-2-oxobutanoate + acetyl-CoA + H2O = (2S)-2-isopropylmalate + CoA + H(+) [RHEA:21524]
Step 3 of 4: 3-isopropylmalate dehydrogenase (EC 1.1.1.85). Genes: TorRG33x02_352780 (A0A2P5ADT6)
  (2R,3S)-3-isopropylmalate + NAD(+) = 4-methyl-2-oxopentanoate + CO2 + NADH [RHEA:32271]

Not placed at a step:
Other members. Genes: TorRG33x02_093710 (A0A2P5FAP8)
